A KEGG organism pathway
Organism: Streptomyces cyaneochromogenes (Prokaryotes > Bacteria > Actinomycetota > Streptomyces)
Projected from a reference pathway through KEGG orthologs, so not all of it need apply to this organism.

[Genes]
- pcrA (EJ357_28300): DNA helicase PcrA [K03657; EC 5.6.2.4]
- EJ357_30585: ATP-dependent helicase [K03657; EC 5.6.2.4]
- EJ357_30610: ATP-dependent DNA helicase UvrD2 [K03657; EC 5.6.2.4]
- EJ357_37860: ATP-dependent helicase [K03657; EC 5.6.2.4]
- EJ357_29765: exodeoxyribonuclease VII small subunit [K03602; EC 3.1.11.6]
- EJ357_16260: single-stranded DNA-binding protein [K03111]
- EJ357_23140: single-stranded DNA-binding protein [K03111]
- EJ357_12120: DNA polymerase III subunit alpha [K02337; EC 2.7.7.7]
- EJ357_23290: DNA polymerase III subunit beta [K02338; EC 2.7.7.7]
- EJ357_22010: DNA polymerase III subunit gamma and tau [K02343; EC 2.7.7.7]
- holA (EJ357_15390): DNA polymerase III subunit delta [K02340; EC 2.7.7.7]
- EJ357_25855: DNA polymerase III subunit delta' [K02341; EC 2.7.7.7]
- EJ357_08450: 3'-5' exonuclease [K02342; EC 2.7.7.7]
- EJ357_10445: DEDDh family exonuclease [K02342; EC 2.7.7.7]
- EJ357_36320: 3'-5' exonuclease [K02342; EC 2.7.7.7]
- EJ357_42320: DNA polymerase III [K02342; EC 2.7.7.7]
- ligA (EJ357_32365): NAD-dependent DNA ligase LigA [K01972; EC 6.5.1.2]
- ligA (EJ357_42700): NAD-dependent DNA ligase LigA [K01972; EC 6.5.1.2]

The pathway described above: Mismatch repair - Streptomyces cyaneochromogenes
KEGG pathway scya03430
Class: Genetic Information Processing > Replication and repair
